# Ethylbenzene degradation - Dechloromonas aromatica
KEGG pathway dar00642
Organism: Dechloromonas aromatica (Prokaryotes > Bacteria > Betaproteobacteria > Dechloromonas)
Derived from the reference map by orthology, which does not show that the pathway is active here.
Class: Metabolism > Xenobiotics biodegradation and metabolism

Reactions
Benzoylacetyl-CoA => Acetyl-CoA + Benzoyl-CoA. Benzoylacetyl-CoA + CoA <=> Benzoyl-CoA + Acetyl-CoA (R05506, EC 2.3.1.16). Catalysed by acetyl-CoA acyltransferase: Daro_1550, Daro_2352.
Ethylbenzene => cis-1,2-Dihydro-3-ethylcatechol. Ethylbenzene + Oxygen + NADH + H+ <=> cis-1,2-Dihydro-3-ethylcatechol + NAD+ (R05440, EC 1.14.12.-). Catalysed by ethylbenzene dioxygenase subunit alpha: Daro_3246; ethylbenzene dioxygenase subunit beta: Daro_3245; ethylbenzene dioxygenase ferredoxin component: Daro_3247.
